Organism: Coturnix japonica. Proteins placed by automatic annotation (unreviewed entries).

Sub-pathway: L-glutamate 5-semialdehyde from L-glutamate
Step 2 of 2: glutamate-5-semialdehyde dehydrogenase (EC 1.2.1.41); glutamate 5-kinase (EC 2.7.2.11). Genes: ALDH18A1 (A0A8C2SYE9)
  L-glutamate 5-semialdehyde + phosphate + NADP(+) = L-glutamyl 5-phosphate + NADPH + H(+) [RHEA:19541]
  L-glutamate + ATP = L-glutamyl 5-phosphate + ADP [RHEA:14877]

Sub-pathway: L-glutamate 5-semialdehyde from L-ornithine
Step 1 of 1: ornithine aminotransferase (EC 2.6.1.13). Genes: OAT (A0A8C2SM71)
  a 2-oxocarboxylate + L-ornithine = L-glutamate 5-semialdehyde + an L-alpha-amino acid [RHEA:13877]
  L-ornithine + 2-oxoglutarate = L-glutamate 5-semialdehyde + L-glutamate [RHEA:25160]

Sub-pathway: L-proline from L-glutamate 5-semialdehyde
Step 1 of 1: pyrroline-5-carboxylate reductase (EC 1.5.1.2). Genes: PYCR1 (A0A8C2UJ84)
  L-proline + NAD(+) = (S)-1-pyrroline-5-carboxylate + NADH + 2 H(+) [RHEA:14105]
  L-proline + NADP(+) = (S)-1-pyrroline-5-carboxylate + NADPH + 2 H(+) [RHEA:14109]
Step 1 of 1: pyrroline-5-carboxylate reductase (EC 1.5.1.2). Genes: PYCR3 (A0A8C2TEK9)
  L-proline + NADP(+) = (S)-1-pyrroline-5-carboxylate + NADPH + 2 H(+) [RHEA:14109]
  L-proline + NAD(+) = (S)-1-pyrroline-5-carboxylate + NADH + 2 H(+) [RHEA:14105]

Pathway: L-proline biosynthesis (amino-acid biosynthesis) in Coturnix japonica.
